Pathway: Inositol phosphate metabolism - Alistipes dispar
KEGG pathway ada00562
Organism: Alistipes dispar (Prokaryotes > Bacteria > Bacteroidota > Alistipes)
The steps and any description are KEGG's general ones. This genome's genes are matched to them by orthology.
Class: Metabolism > Carbohydrate metabolism

## Reactions
* Glycerone phosphate => D-Glyceraldehyde 3-phosphate. D-Glyceraldehyde 3-phosphate <=> Glycerone phosphate (R01015, EC 5.3.1.1). Catalysed by triosephosphate isomerase (TIM): tpiA (A5CPEGH6_14860).
* scyllo-Inositol <=> 2,4,6/3,5-Pentahydroxycyclohexanone. scyllo-Inositol + NADP+ <=> 2,4,6/3,5-Pentahydroxycyclohexanone + NADPH + H+ (R09954, EC 1.1.1.-). Catalysed by scyllo-inositol 2-dehydrogenase (NADP+): yulF (A5CPEGH6_21310).
